Organism: Selaginella moellendorffii
Source: MapMan bin assignment (PLAZA 5.0)

Genes assigned to this bin (2):
- SMO165G0061
- SMO230G0075

MapMan bin: Coenzyme metabolism > iron-sulfur cluster assembly machinery > mitochondrial ISC system > transfer phase > assembly factor (IBA57)
Identifier: 7.11.2.2.4
Parent bin: Coenzyme metabolism > iron-sulfur cluster assembly machinery > mitochondrial ISC system > transfer phase
